EFNB3
Organism: Ovis aries

Ligands in cell-cell communication lists:
EPHA4: listed by ConnectomeDB2025; inferred from the human pair; PMID 22568954
EPHB1: listed by ConnectomeDB2025; inferred from the human pair; PMID 22568954
EPHB2: listed by ConnectomeDB2025; inferred from the human pair; PMID 20410461, 22568954
EPHB3: listed by ConnectomeDB2025; inferred from the human pair; PMID 22568954, 38426726
EPHB4: listed by ConnectomeDB2025; inferred from the human pair; PMID 22568954
EPHB6: listed by ConnectomeDB2025; inferred from the human pair; PMID 22568954
RELN: listed by ConnectomeDB2025; inferred from the human pair; PMID 21460838